AGORA2 Syntrophus gentianae DSM 8423: Nucleotide salvage pathway
Organism: Syntrophus gentianae DSM 8423
3 reactions and 2 genes.

1. Guanine Phosphoribosyltransferase, EC 2.4.2.22, 2.4.2.7, 2.4.2.8
   Guanine + 5-Phospho-alpha-D-ribose 1-diphosphate -> GMP + Diphosphate  (cytosol)
   Genes: BMY10_RS12715

2. Hypoxanthine Phosphoribosyltransferase (Hypoxanthine), EC 2.4.2.8
   Hypoxanthine + 5-Phospho-alpha-D-ribose 1-diphosphate -> IMP + Diphosphate  (cytosol)
   Genes: BMY10_RS12715

3. uracil phosphoribosyltransferase, EC 2.4.2.9
   5-Phospho-alpha-D-ribose 1-diphosphate + uracil -> Diphosphate + UMP  (cytosol)
   Genes: BMY10_RS05395 and BMY10_RS05395